Redox homeostasis > thiol-based redox regulation > thioredoxin reductase activities > NADPH-dependent thioredoxin reductase
Vanilla planifolia, MapMan bin assignment (PLAZA 5.0)

Identifier: 10.4.1.1
Parent bin: Redox homeostasis > thiol-based redox regulation > thioredoxin reductase activities

Genes assigned to this bin (4):
HPP92_015475, HPP92_015544, HPP92_017803, HPP92_025058
